# LGALS16
Organism: Homo sapiens
Evidence: text mining, prediction, high-throughput screens or automatic expansion of pathway diagrams; not curated as such by hand
Identifier: A8MUM7
Protein name: Galectin-16

Text-mined or predicted regulation:
1. Transcription factors without a cited paper, each regulates transcription of LGALS16: REST [ENCODE-proximal]

Intercellular roles and location: secreted receptor